Tetrahydrofolate interconversion in Vireo altiloquus

Class: One-carbon metabolism. Proteins placed by automatic annotation (unreviewed entries).

Member: glycine hydroxymethyltransferase (EC 2.1.2.1). Genes: Shmt1 (VIRALT_R09211, A0A7K5LJM4)
  (6R)-5,10-methylene-5,6,7,8-tetrahydrofolate + glycine + H2O = (6S)-5,6,7,8-tetrahydrofolate + L-serine [RHEA:15481]
Member: methylenetetrahydrofolate reductase (NADPH) (EC 1.5.1.53); methylenetetrahydrofolate reductase [NAD(P)H] (EC 1.5.1.20). Genes: Mthfr (VIRALT_R12163, A0A7K5KW55)
  (6S)-5-methyl-5,6,7,8-tetrahydrofolate + NADP(+) = (6R)-5,10-methylene-5,6,7,8-tetrahydrofolate + NADPH + H(+) [RHEA:19817]
Member: methenyltetrahydrofolate cyclohydrolase (EC 3.5.4.9); formate--tetrahydrofolate ligase (EC 6.3.4.3). Genes: Mthfd1 (VIRALT_R12507, A0A7K5L805)
  (6R)-5,10-methenyltetrahydrofolate + H2O = (6R)-10-formyltetrahydrofolate + H(+) [RHEA:23700]
  (6S)-5,6,7,8-tetrahydrofolate + formate + ATP = (6R)-10-formyltetrahydrofolate + ADP + phosphate [RHEA:20221]
Other members. Genes: Mthfd1l (VIRALT_R02661, A0A7K5KV60), Shmt2 (VIRALT_R02807, A0A7K5LRC3)
